EMBL GEMs bacterium A37T11: Central Metabolism
Organism: bacterium A37T11
4 reactions and 8 genes.
The model file names no subsystems; reactions are grouped by the subsystem or pathway that their identifiers have in BiGG, VMH, KEGG or MetaCyc, so a group may be only a fragment of its pathway.

1. Glycerol-3-phosphate dehydrogenase (FAD), EC 1.1.99.5
   Flavin adenine dinucleotide oxidized + Glycerol 3-phosphate → Dihydroxyacetone phosphate + Flavin adenine dinucleotide reduced  (cytosol)
   Genes: WP_092389018.1

2. Inositol 2-dehydrogenase, EC 1.1.1.18
   Myo-Inositol + Nicotinamide adenine dinucleotide → H+ + Nicotinamide adenine dinucleotide - reduced + 2-Inosose  (cytosol)
   Genes: WP_092387980.1 or WP_092390991.1 or WP_092392067.1

3. 3-oxoacid CoA-transferase (Succinyl-CoA: acetoacetate), EC 2.8.3.5
   Acetoacetate + Succinyl-CoA → Acetoacetyl-CoA + Succinate  (cytosol)
   Genes: WP_092394946.1

4. Fumarate reductase / succinate dehydrogenase (irreversible) (periplasmic, membrane potential dissipating)
   Menaquinone 8 [cytosol] + Succinate [cytosol] + 2 H+ [periplasm] → Fumarate [cytosol] + 2 H+ [cytosol] + Menaquinol 8 [cytosol]
   Genes: WP_092392539.1 and WP_092392541.1 and WP_092392674.1